# Butanoate metabolism - Staphylococcus carnosus subsp. carnosus
KEGG pathway sca00650
Organism: Staphylococcus carnosus subsp. carnosus (Prokaryotes > Bacteria > Bacilli > Staphylococcus)
Genes are placed on KEGG's reference pathway by orthology. The organism may not use every step.
Class: Metabolism > Carbohydrate metabolism

GABA (gamma-Aminobutyrate) shunt (module M00027, partly present):
1) L-Glutamate => 4-Aminobutanoate. Reaction R00261. No gene is listed for this step.
2) 4-Aminobutanoate <=> Succinate semialdehyde. 4-Aminobutanoate + 2-Oxoglutarate <=> Succinate semialdehyde + L-Glutamate (R01648, EC 2.6.1.19). Catalysed by 4-aminobutyrate aminotransferase: SCA_0283.
3) Succinate semialdehyde => Succinate. Succinate semialdehyde + NAD+ + H2O <=> Succinate + NADH + H+ (R00713, EC 1.2.1.16). Catalysed by succinate-semialdehyde dehydrogenase / glutarate-semialdehyde dehydrogenase: gabD (SCA_2374), gabD (SCA_2363). Alternatively: Succinate semialdehyde + NADP+ + H2O <=> Succinate + NADPH + H+ (R00714, EC 1.2.1.16, 1.2.1.79). Catalysed by succinate-semialdehyde dehydrogenase / glutarate-semialdehyde dehydrogenase: gabD.

Ketone body biosynthesis, acetyl-CoA => acetoacetate/3-hydroxybutyrate/acetone (module M00088, partly present):
1) Acetyl-CoA <=> Acetoacetyl-CoA. 2 Acetyl-CoA <=> CoA + Acetoacetyl-CoA (R00238, EC 2.3.1.9). Catalysed by acetyl-CoA C-acetyltransferase: thiL (SCA_1884), vraB (SCA_2088).
2) Acetoacetyl-CoA + Acetyl-CoA => (S)-3-Hydroxy-3-methylglutaryl-CoA. (S)-3-Hydroxy-3-methylglutaryl-CoA + CoA <=> Acetyl-CoA + H2O + Acetoacetyl-CoA (R01978, EC 2.3.3.10). Catalysed by hydroxymethylglutaryl-CoA synthase: mvaS (SCA_1885).
3) (S)-3-Hydroxy-3-methylglutaryl-CoA => Acetoacetate + Acetyl-CoA. Reaction R01360. No gene is listed for this step.
4) Acetoacetate <=> (R)-3-Hydroxybutanoate. Reaction R01361. No gene is listed for this step.
5) From the product of step 3: Acetoacetate => Acetone. Acetoacetate <=> Acetone + CO2 (R01366, EC 4.1.1.4). Catalysed by acetoacetate decarboxylase: adc (SCA_2369).

Further reactions:
- Succinate <=> Fumarate. Quinone + Succinate <=> Hydroquinone + Fumarate (R02164, EC 1.3.5.1). Catalysed by succinate dehydrogenase flavoprotein subunit: sdhA (SCA_0766); succinate dehydrogenase iron-sulfur subunit: sdhB (SCA_0767); succinate dehydrogenase cytochrome b subunit: sdhC (SCA_0765).
- Pyruvate => Acetyl-CoA. Acetyl-CoA + Formate <=> CoA + Pyruvate (R00212, EC 2.3.1.54). Catalysed by formate C-acetyltransferase: pflB (SCA_2017).
- Pyruvate => (S)-2-Acetolactate. (S)-2-Acetolactate + CO2 <=> 2 Pyruvate (R00226, EC 2.2.1.6). Catalysed by acetolactate synthase I/II/III large subunit: ilvB (SCA_1560); acetolactate synthase I/III small subunit: ilvH (SCA_1561).
- (S)-2-Acetolactate => (R)-Acetoin. (S)-2-Acetolactate <=> (R)-Acetoin + CO2 (R02948, EC 4.1.1.5). Catalysed by acetolactate decarboxylase: SCA_1958.
- (R)-Acetoin <=> (R,R)-Butane-2,3-diol. (R,R)-Butane-2,3-diol + NAD+ <=> (R)-Acetoin + NADH + H+ (R02946, EC 1.1.1.4). Catalysed by (R,R)-butanediol dehydrogenase / meso-butanediol dehydrogenase / diacetyl reductase: gutB (SCA_2335); meso-butanediol dehydrogenase / (S,S)-butanediol dehydrogenase / diacetyl reductase: SCA_0065.
- Diacetyl => (R)-Acetoin. (R)-Acetoin + NAD+ <=> Diacetyl + NADH + H+ (R02855, EC 1.1.1.303). Catalysed by (R,R)-butanediol dehydrogenase / meso-butanediol dehydrogenase / diacetyl reductase: gutB; meso-butanediol dehydrogenase / (S,S)-butanediol dehydrogenase / diacetyl reductase: SCA_0065.
- Diacetyl => (S)-Acetoin. Diacetyl + NADH + H+ <=> (S)-Acetoin + NAD+ (R09078, EC 1.1.1.304). Catalysed by meso-butanediol dehydrogenase / (S,S)-butanediol dehydrogenase / diacetyl reductase: SCA_0065.
- (S)-Acetoin <=> (S,S)-Butane-2,3-diol. (S,S)-Butane-2,3-diol + NAD+ <=> (S)-Acetoin + NADH + H+ (R03707, EC 1.1.1.76). Catalysed by meso-butanediol dehydrogenase / (S,S)-butanediol dehydrogenase / diacetyl reductase: SCA_0065.
- Pyruvate => Acetyl-CoA. 2 Reduced ferredoxin + Acetyl-CoA + CO2 + 2 H+ <=> 2 Oxidized ferredoxin + Pyruvate + CoA (R01196, EC 1.2.7.11). Catalysed by 2-oxoglutarate/2-oxoacid ferredoxin oxidoreductase subunit alpha: SCA_0932; 2-oxoglutarate/2-oxoacid ferredoxin oxidoreductase subunit beta: SCA_0933.
- Butanoyl-CoA <=> Butanoylphosphate. Butanoyl-CoA + Orthophosphate <=> CoA + Butanoylphosphate (R01174, EC 2.3.1.19). Catalysed by phosphate butyryltransferase: SCA_1142.
- Butanoic acid <=> Butanoylphosphate. ATP + Butanoic acid <=> ADP + Butanoylphosphate (R01688, EC 2.7.2.7). Catalysed by butyrate kinase: buk (SCA_1141).
- (S)-3-Hydroxybutanoyl-CoA <=> Acetoacetyl-CoA. (S)-3-Hydroxybutanoyl-CoA + NAD+ <=> Acetoacetyl-CoA + NADH + H+ (R01975, EC 1.1.1.35). Catalysed by 3-hydroxyacyl-CoA dehydrogenase: SCA_2409.
- meso-2,3-Butanediol <=> (S)-Acetoin. meso-2,3-Butanediol + NAD+ <=> (S)-Acetoin + NADH + H+ (R10504, EC 1.1.1.-). Catalysed by (R,R)-butanediol dehydrogenase / meso-butanediol dehydrogenase / diacetyl reductase: gutB.
- meso-2,3-Butanediol <=> (R)-Acetoin. meso-2,3-Butanediol + NAD+ <=> (R)-Acetoin + NADH + H+ (R10505, EC 1.1.1.-). Catalysed by meso-butanediol dehydrogenase / (S,S)-butanediol dehydrogenase / diacetyl reductase: SCA_0065.
